# Polyamine metabolism > putrescine biosynthesis

Organism: Secale cereale
Source: MapMan bin assignment (PLAZA 5.0)

Polyamine metabolism > putrescine biosynthesis > plastidial/nuclear pathway (9):
- GWHGASIY005835
- GWHGASIY009217
- GWHGASIY022344
- GWHGASIY022794
- GWHGASIY022801
- GWHGASIY024163
- GWHGASIY025964
- GWHGASIY041592
- GWHGASIY041594

Polyamine metabolism > putrescine biosynthesis > cytosolic pathway (5):
- GWHGASIY020012
- GWHGASIY029183
- GWHGASIY027629
- GWHGASIY021296
- GWHGASIY027252

Identifier: 8.1
Parent bin: Polyamine metabolism
Child terms with annotated genes: Polyamine metabolism > putrescine biosynthesis > plastidial/nuclear pathway (9); Polyamine metabolism > putrescine biosynthesis > cytosolic pathway (5)
